Malonyl-CoA biosynthesis in Flavobacterium columnare

Class: Lipid metabolism. Proteins placed by automatic annotation (unreviewed entries).

Sub-pathway: malonyl-CoA from acetyl-CoA
Step 1 of 1: biotin carboxylase (EC 6.3.4.14). Genes: accC (EH230_07715, A0A2N9P8I7)
  N(6)-biotinyl-L-lysyl-[protein] + hydrogencarbonate + ATP = N(6)-carboxybiotinyl-L-lysyl-[protein] + ADP + phosphate + H(+) [RHEA:13501]
Step 1 of 1: acetyl-CoA carboxytransferase (EC 2.1.3.15). Genes: accA (EH230_01575, A0A2N9P7P3), accD (EH230_10880, A0A2N9P8Z1)
  N(6)-carboxybiotinyl-L-lysyl-[protein] + acetyl-CoA = N(6)-biotinyl-L-lysyl-[protein] + malonyl-CoA [RHEA:54728]
